Protein translocation > chloroplast > inner envelope TIC translocation system > AAA-ATPase motor complex > FtsH12-FtsHi subcomplex
Trifolium pratense, MapMan bin assignment (PLAZA 5.0)

Identifier: 23.1.3.4.1
Parent bin: Protein translocation > chloroplast > inner envelope TIC translocation system > AAA-ATPase motor complex
Child terms with annotated genes: Protein translocation > chloroplast > inner envelope TIC translocation system > AAA-ATPase motor complex > FtsH12-FtsHi subcomplex > component FtsH12 (1); Protein translocation > chloroplast > inner envelope TIC translocation system > AAA-ATPase motor complex > FtsH12-FtsHi subcomplex > component FtsHi (3)

Protein translocation > chloroplast > inner envelope TIC translocation system > AAA-ATPase motor complex > FtsH12-FtsHi subcomplex > component FtsH12 (1):
- TPR.G9423

Protein translocation > chloroplast > inner envelope TIC translocation system > AAA-ATPase motor complex > FtsH12-FtsHi subcomplex > component FtsHi (3):
- TPR.G37177
- TPR.G27154
- TPR.G34653
